Organism: Pradoshia eiseniae. Proteins placed by automatic annotation (unreviewed entries).

Sub-pathway: 2-amino-4-hydroxy-6-hydroxymethyl-7,8-dihydropteridine diphosphate from 7,8-dihydroneopterin triphosphate
Step 3 of 4: dihydroneopterin aldolase (EC 4.1.2.25). Genes: folB (CYL18_17120, A0A2S7MW13)
  7,8-dihydroneopterin = 6-hydroxymethyl-7,8-dihydropterin + glycolaldehyde [RHEA:10540]
Step 4 of 4: 2-amino-4-hydroxy-6-hydroxymethyldihydropteridine diphosphokinase (EC 2.7.6.3). Genes: folK (CYL18_17125, A0A2S7MW44)
  6-hydroxymethyl-7,8-dihydropterin + ATP = (7,8-dihydropterin-6-yl)methyl diphosphate + AMP + H(+) [RHEA:11412]

Sub-pathway: 7,8-dihydrofolate from 2-amino-4-hydroxy-6-hydroxymethyl-7,8-dihydropteridine diphosphate and 4-aminobenzoate
Step 1 of 2: dihydropteroate synthase (EC 2.5.1.15). Genes: folP (CYL18_17115, A0A2S7MW17)
  (7,8-dihydropterin-6-yl)methyl diphosphate + 4-aminobenzoate = 7,8-dihydropteroate + diphosphate [RHEA:19949]

Sub-pathway: 5,6,7,8-tetrahydrofolate from 7,8-dihydrofolate
Step 1 of 1: dihydrofolate reductase (EC 1.5.1.3). Genes: CYL18_03755 (A0A2S7N4J8)
  (6S)-5,6,7,8-tetrahydrofolate + NADP(+) = 7,8-dihydrofolate + NADPH + H(+) [RHEA:15009]

Pathway: tetrahydrofolate biosynthesis (cofactor biosynthesis) in Pradoshia eiseniae.
